A KEGG organism pathway
Organism: Methylacidiphilum caldifontis (Prokaryotes > Bacteria > Verrucomicrobiota > Methylacidiphilum)
Genes are placed on KEGG's reference pathway by orthology. The organism may not use every step.

Reaction sequence 1
(1) Acetyl-CoA + Oxaloacetate <=> Citrate. Citrate + CoA <=> Acetyl-CoA + H2O + Oxaloacetate (R00351, EC 2.3.3.5). Catalysed by 2-methylcitrate synthase: IT6_07775.
(2) Citrate <=> Isocitrate. Citrate <=> cis-Aconitate + H2O (R01325, EC 4.2.1.3). Catalysed by aconitate hydratase: acnA (IT6_01545). Then: Isocitrate <=> cis-Aconitate + H2O (R01900, EC 4.2.1.3). Catalysed by aconitate hydratase: acnA. Alternatively: Citrate <=> Isocitrate (R01324, EC 4.2.1.3). Catalysed by aconitate hydratase: acnA.
(3) Isocitrate => 2-Oxoglutarate. Isocitrate + NADP+ <=> Oxalosuccinate + NADPH + H+ (R01899, EC 1.1.1.42). Catalysed by isocitrate dehydrogenase: IT6_01920. Then: Oxalosuccinate <=> 2-Oxoglutarate + CO2 (R00268, EC 1.1.1.42). Catalysed by isocitrate dehydrogenase: IT6_01920. Alternatively: Isocitrate + NADP+ <=> 2-Oxoglutarate + CO2 + NADPH + H+ (R00267, EC 1.1.1.42). Catalysed by isocitrate dehydrogenase: IT6_01920.
(4) 2-Oxoglutarate + Enzyme N6-(lipoyl)lysine => [Dihydrolipoyllysine-residue succinyltransferase] S-succinyldihydrolipoyllysine. 2-Oxoglutarate + Thiamin diphosphate <=> 3-Carboxy-1-hydroxypropyl-ThPP + CO2 (R00621, EC 1.2.4.2). Catalysed by 2-oxoglutarate dehydrogenase E1 component: IT6_06745. Then: 3-Carboxy-1-hydroxypropyl-ThPP + Enzyme N6-(lipoyl)lysine <=> [Dihydrolipoyllysine-residue succinyltransferase] S-succinyldihydrolipoyllysine + Thiamin diphosphate (R03316, EC 1.2.4.2). Catalysed by 2-oxoglutarate dehydrogenase E1 component: IT6_06745. Alternatively: 2-Oxoglutarate + Enzyme N6-(lipoyl)lysine <=> [Dihydrolipoyllysine-residue succinyltransferase] S-succinyldihydrolipoyllysine + CO2 (R01700, EC 1.2.4.2). Catalysed by 2-oxoglutarate dehydrogenase E1 component: IT6_06745.
(5) [Dihydrolipoyllysine-residue succinyltransferase] S-succinyldihydrolipoyllysine <=> Succinyl-CoA + Enzyme N6-(dihydrolipoyl)lysine. Succinyl-CoA + Enzyme N6-(dihydrolipoyl)lysine <=> CoA + [Dihydrolipoyllysine-residue succinyltransferase] S-succinyldihydrolipoyllysine (R02570, EC 2.3.1.61). Catalysed by 2-oxoglutarate dehydrogenase E2 component (dihydrolipoamide succinyltransferase): odhB (IT6_06750).
(6) Enzyme N6-(dihydrolipoyl)lysine <=> Enzyme N6-(lipoyl)lysine. Enzyme N6-(dihydrolipoyl)lysine + NAD+ <=> Enzyme N6-(lipoyl)lysine + NADH + H+ (R07618, EC 1.8.1.4). Catalysed by dihydrolipoyl dehydrogenase: lpdA (IT6_06755), IT6_00830, lpdA (IT6_01660).
(7) Succinyl-CoA <=> Succinate. ATP + Succinate + CoA <=> ADP + Orthophosphate + Succinyl-CoA (R00405, EC 6.2.1.5). Catalysed by succinyl-CoA synthetase alpha subunit: sucD (IT6_01455); succinyl-CoA synthetase beta subunit: sucC (IT6_01460).
(8) Succinate <=> Fumarate. Quinone + Succinate <=> Hydroquinone + Fumarate (R02164, EC 1.3.5.1). Catalysed by succinate dehydrogenase flavoprotein subunit: IT6_07970; succinate dehydrogenase iron-sulfur subunit: IT6_07975; succinate dehydrogenase cytochrome b subunit: IT6_07965.
(9) Fumarate <=> (S)-Malate. (S)-Malate <=> Fumarate + H2O (R01082, EC 4.2.1.2). Catalysed by fumarate hydratase, class II: fumC (IT6_02425).
(10) (S)-Malate <=> Oxaloacetate. (S)-Malate + NAD+ <=> Oxaloacetate + NADH + H+ (R00342, EC 1.1.1.37). Catalysed by malate dehydrogenase: mdh (IT6_00130).

Reaction sequence 2
(1) Pyruvate + Thiamin diphosphate => 2-(alpha-Hydroxyethyl)thiamine diphosphate. Pyruvate + Thiamin diphosphate <=> 2-(alpha-Hydroxyethyl)thiamine diphosphate + CO2 (R00014, EC 1.2.4.1). Catalysed by pyruvate dehydrogenase E1 component subunit alpha: pdhA (IT6_01640); pyruvate dehydrogenase E1 component subunit beta: IT6_01645.
(2) 2-(alpha-Hydroxyethyl)thiamine diphosphate + Enzyme N6-(lipoyl)lysine <=> [Dihydrolipoyllysine-residue acetyltransferase] S-acetyldihydrolipoyllysine + Thiamin diphosphate (R03270, EC 1.2.4.1). Catalysed by pyruvate dehydrogenase E1 component subunit alpha: pdhA; pyruvate dehydrogenase E1 component subunit beta: IT6_01645.
(3) [Dihydrolipoyllysine-residue acetyltransferase] S-acetyldihydrolipoyllysine <=> Acetyl-CoA + Enzyme N6-(dihydrolipoyl)lysine. Acetyl-CoA + Enzyme N6-(dihydrolipoyl)lysine <=> CoA + [Dihydrolipoyllysine-residue acetyltransferase] S-acetyldihydrolipoyllysine (R02569, EC 2.3.1.12). Catalysed by pyruvate dehydrogenase E2 component (dihydrolipoyllysine-residue acetyltransferase): IT6_01655.
* Alternative to steps 1-3: Pyruvate => Acetyl-CoA. Pyruvate + CoA + NAD+ <=> Acetyl-CoA + CO2 + NADH + H+ (R00209, EC 1.2.1.104). Catalysed by pyruvate dehydrogenase E1 component subunit alpha: pdhA; pyruvate dehydrogenase E1 component subunit beta: IT6_01645; dihydrolipoyl dehydrogenase: lpdA, IT6_00830; pyruvate dehydrogenase E2 component (dihydrolipoyllysine-residue acetyltransferase): IT6_01655. Alternatively: 2 Reduced ferredoxin + Acetyl-CoA + CO2 + 2 H+ <=> 2 Oxidized ferredoxin + Pyruvate + CoA (R01196, EC 1.2.7.1). Catalysed by pyruvate-ferredoxin/flavodoxin oxidoreductase: nifJ (IT6_06035). Alternatively: Pyruvate + CoA + Oxidized flavodoxin <=> Acetyl-CoA + CO2 + Reduced flavodoxin (R10866, EC 1.2.8.1). Catalysed by pyruvate-ferredoxin/flavodoxin oxidoreductase: nifJ.
(4) Enzyme N6-(dihydrolipoyl)lysine <=> Enzyme N6-(lipoyl)lysine. Reaction R07618 (lpdA, IT6_00830), as in step 6 of reaction sequence 1.

Further reactions
* Oxaloacetate => Phosphoenolpyruvate. ATP + Oxaloacetate <=> ADP + Phosphoenolpyruvate + CO2 (R00341, EC 4.1.1.49). Catalysed by phosphoenolpyruvate carboxykinase (ATP): pckA (IT6_02155).

Name of this pathway: Citrate cycle (TCA cycle) - Methylacidiphilum caldifontis
KEGG pathway mcao00020
Class: Metabolism > Carbohydrate metabolism

Modules complete in this genome
* Citrate cycle, first carbon oxidation, oxaloacetate => 2-oxoglutarate (M00010)
* Citrate cycle, second carbon oxidation, 2-oxoglutarate => oxaloacetate (M00011)
* Gluconeogenesis, oxaloacetate => fructose-6P (M00003)
* Citrate cycle (TCA cycle, Krebs cycle) (M00009)
* Pyruvate oxidation, pyruvate => acetyl-CoA (M00307)
* Methylcitrate cycle (M00982)
